# Cell wall organisation > cell wall proteins > expansin activities > alpha-like-class expansin

Organism: Acer truncatum
Source: MapMan bin assignment (PLAZA 5.0)

Genes assigned to this bin (1):
- Atru.chr5.3489

Identifier: 21.4.2.2
Parent bin: Cell wall organisation > cell wall proteins > expansin activities
